Organism: Theobroma cacao
Source: PlantGSEA

Genes (3):
- Thecc1EG012484
- Thecc1EG017029
- Thecc1EG042496

Gene set: TRANSCRIPTION_FACTOR_NF-X1
Transcription related
